AGORA2 Clostridium stercorarium subsp thermolacticum DSM 2910: Cell wall biosynthesis
Organism: Clostridium stercorarium subsp thermolacticum DSM 2910
44 reactions and 15 genes.

reaction | equation | compartment | EC | gene rule | PMID
CDP-glycerol polyglycerophosphate glycerophosphotransferase | N-Acetyl-beta-D-mannosaminyl-1,4-N-acetyl-D- glucosaminyldiphosphoundecaprenol + 45 CDPglycerol <-> 45 CMP + 45 H+ + Prenol-45n teichoic acid | cytosol | - | - | -
D-alanine-polyphosphoribitol ligase | 45 D-alanine + 45 ATP + Prenol-45n teichoic acid -> 45 AMP + 45 H2O + 45 Diphosphate + Prenol-45n teichoic acid-alanine substituted | cytosol | - | - | -
Teichoic acid D-alanine substituted export | Peptidoglycan polymer (n-1 subunits) + Prenol-45n teichoic acid-alanine substituted <-> glycerol teichoic acid (n=45), linked, D-ala substituted + Undecaprenyl phosphate | cytosol | - | - | -
UDP-N-acetylglucosamine:undecaprenylphosphate N-acetylglucosamine -1-phosphate transferase | UDP-N-acetyl-alpha-D-glucosamine(2-) + Undecaprenyl phosphate -> UMP + Undecaprenyl diphospho N-acetyl-glucosamine | cytosol | 2.7.8.33 | - | -
Minor teichoic acid synthesis (n=30) | H2O + 30 UDP-N-acetyl-D-galactosamine(2-) + 30 UDPglucose <-> minor teichoic acid (acetylgalactosamine glucose phosphate, n=30) + 30 UDP + 30 UMP | cytosol | - | - | -
phospho-N-acetylmuramoyl-pentapeptide-transferase (gamma-glutamate) | UDP-N-acetylmuramoyl-L-alanyl-gamma-D-glutamyl-L-lysyl-D-alanyl-D-alanine + Undecaprenyl phosphate -> Undecaprenyl-diphospho-N-acetylmuramoyl-L-alanyl-gamma-D-glutamyl-L-lysyl-D-alanyl-D-alanine + UMP | cytosol | 2.7.8.13 | CSTERTH_RS10505 | -
UDP-N-acetylglucosamine-N-acetylmuramyl-(pentapeptide)pyrophosphoryl-undecaprenol N-acetylglucosamine transferase | Undecaprenyl-diphospho-N-acetylmuramoyl-L-alanyl-gamma-D-glutamyl-L-lysyl-D-alanyl-D-alanine + UDP-N-acetyl-alpha-D-glucosamine(2-) -> H+ + Undecaprenyl-diphospho-N-acetylmuramoyl-(N-acetylglucosamine)-L-alanyl-gamma-D-glutamyl-L-lysyl-D-alanyl-D-alanine + UDP | cytosol | 2.4.1.227 | CSTERTH_RS03755 | -
glutamine synthetase (uaaGgla) | ATP + Ammonium + Undecaprenyl-diphospho-N-acetylmuramoyl-(N-acetylglucosamine)-L-alanyl-gamma-D-glutamyl-L-lysyl-D-alanyl-D-alanine -> ADP + H+ + phosphate + Undecaprenyl-diphospho-N-acetylmuramoyl-(N-acetylglucosamine)-L-alanyl-D-isoglutaminyl-L-lysyl-D-alanyl-D-alanine | cytosol | 6.3.1.2 | CSTERTH_RS08605 | -
phospho-N-acetylmuramoyl-pentapeptide-transferase (meso-2,6-diaminopimelate) | Undecaprenyl phosphate + UDP-N-acetylmuramoyl-L-alanyl-D-glutamyl-meso-2,6-diaminopimeloyl-D-alanyl-D-alanine -> Undecaprenyl-diphospho-N-acetylmuramoyl-L-alanyl-D-glutamyl-meso-2,6-diaminopimeloyl-D-alanyl-D-alanine + UMP | cytosol | 2.7.8.13 | CSTERTH_RS10505 | -
UDP-N-acetylglucosamine-N-acetylmuramyl-(pentapeptide)pyrophosphoryl-undecaprenol N-acetylglucosamine transferase | UDP-N-acetyl-alpha-D-glucosamine(2-) + Undecaprenyl-diphospho-N-acetylmuramoyl-L-alanyl-D-glutamyl-meso-2,6-diaminopimeloyl-D-alanyl-D-alanine -> H+ + Undecaprenyl-diphospho-N-acetylmuramoyl-(N-acetylglucosamine)-L-ala-D-glu-meso-2,6-diaminopimeloyl-D-ala-D-ala + UDP | cytosol | 2.4.1.227 | CSTERTH_RS03755 | -
glutamine synthetase (uaagmda) | ATP + Ammonium + Undecaprenyl-diphospho-N-acetylmuramoyl-(N-acetylglucosamine)-L-ala-D-glu-meso-2,6-diaminopimeloyl-D-ala-D-ala -> ADP + H+ + phosphate + Undecaprenyl-diphospho-N-acetylmuramoyl-(N-acetylglucosamine)-L-alanyl-D-glutaminyl-meso-2,6-diaminopimeloyl-D-alanyl-D-alanine | cytosol | 6.3.1.2 | CSTERTH_RS08605 | -
Peptidoglycan subunit synthesis | Peptidoglycan polymer (n-1 subunits) + H+ + Undecaprenyl-diphospho-N-acetylmuramoyl-(N-acetylglucosamine)-L-ala-D-glu-meso-2,6-diaminopimeloyl-D-ala-D-ala -> Peptidoglycan polymer (n subunits) + CO2 + Undecaprenyl diphosphate | cytosol | - | CSTERTH_RS10185 | -
undecaprenyl-diphosphatase | H2O + Undecaprenyl diphosphate -> H+ + phosphate + Undecaprenyl phosphate | cytosol | 3.6.1.27 | CSTERTH_RS11525 | -
Teichoic acid glucose substituted export | Peptidoglycan polymer (n-1 subunits) + Prenol-45n teichoic acid-glucose substituted <-> glycerol teichoic acid (n=45), linked, glucose substituted + Undecaprenyl phosphate | cytosol | - | - | -
Teichoic acid unsubstituted export | Peptidoglycan polymer (n-1 subunits) + Prenol-45n teichoic acid <-> glycerol teichoic acid (n=45), linked, unsubstituted + Undecaprenyl phosphate | cytosol | - | - | -
Polyglycerol-phosphate alpha-glucosyltransferase | Prenol-45n teichoic acid + 45 UDPglucose <-> 45 H+ + Prenol-45n teichoic acid-glucose substituted + 45 UDP | cytosol | - | - | -
glucosamine-1-phosphate N-acetyltransferase | Acetyl-CoA + D-Glucosamine 1-phosphate -> N-Acetyl-D-glucosamine 1-phosphate + CoA + H+ | cytosol | 2.3.1.157 | CSTERTH_RS12000 and CSTERTH_RS12000 | -
glutamine synthetase (uaaAgld) | ATP + Ammonium + Undecaprenyl-diphospho-N-acetylmuramoyl-(N-acetylglucosamine)-L-alanyl-D-glutamyl-L-lysyl-D-alanyl-D-alanine -> ADP + H+ + phosphate + Undecaprenyl-diphospho-N-acetylmuramoyl-(N-acetylglucosamine)-L-alanyl-D-glutaminyl-L-lysyl-D-alanyl-D-alanine | cytosol | 6.3.1.2 | CSTERTH_RS08605 | -
Hexadecanoyl(palmitoyl)-glycerol-3-phosphate O-acyltransferase | Glycerol 3-phosphate + fa6coa,Iso-C16:0 CoA Isohexadecanoyl-CoA <-> 1-hexadecanoyl-sn-glycerol 3-phosphate + CoA | cytosol | - | (CSTERTH_RS08200 or CSTERTH_RS05455) and CSTERTH_RS09680 | -
isoheptadecanoyl-UDP-glucosyltransferase (monoglucosyl) | 1,2-Diisoheptadecanoyl-sn-glycerol + UDPglucose <-> H+ + Monoglucosyl-1,2 diisoheptadecanoylglycerol + UDP | cytosol | - | - | -
isoheptadecanoyl-UDP-glucosyltransferase (diglucosyl) | Monoglucosyl-1,2 diisoheptadecanoylglycerol + UDPglucose <-> Diglucosyl-1,2 diisoheptadecanoylglycerol + H+ + UDP | cytosol | - | - | -
isoheptadecanoyl-lipoteichoic acid synthesis (n=24), linked, unsubstituted | 24 CDPglycerol + Diglucosyl-1,2 diisoheptadecanoylglycerol <-> 24 CMP + 24 H+ + Isoheptadecanoyllipoteichoic acid (n=24), linked, unsubstituted | cytosol | 2.7.8.12 | - | -
Isoheptadecanoyl-lipoteichoic acid synthesis n=24 linked glucose substituted | Isoheptadecanoyllipoteichoic acid (n=24), linked, unsubstituted + 24 UDPglucose <-> 24 H+ + Isoheptadecanoyllipoteichoic acid (n=24), linked, glucose substituted + 24 UDP | cytosol | - | - | -
Isoheptadecanoyl-lipoteichoic acid synthesis n=24 unlinked D-alanine substituted | 24 D-alanine + 24 ATP + Isoheptadecanoyllipoteichoic acid (n=24), linked, unsubstituted -> 24 AMP + 24 H2O + Isoheptadecanoyllipoteichoic acid (n=24), linked, D-alanine substituted + 24 Diphosphate | cytosol | - | - | -
isoheptadecanoyl-lipoteichoic acid synthesis (n=24), linked, N-acetylglucosamine substituted | Isoheptadecanoyllipoteichoic acid (n=24), linked, unsubstituted + 24 UDP-N-acetyl-alpha-D-glucosamine(2-) <-> 24 H+ + Isoheptadecanoyllipoteichoic acid (n=24), linked, N-acetyl-D-glucosamine + 24 UDP | cytosol | 2.7.8.- | - | -
phosphoglucosamine mutase | D-Glucosamine 1-phosphate <-> D-Glucosamine 6-phosphate | cytosol | 5.4.2.10 | CSTERTH_RS05260 | -
Stearoyl-glycerol-3-phosphate O-acyltransferase | Glycerol 3-phosphate + Stearoyl-CoA (n-C18:0CoA) -> 1-octadecanoyl-sn-glycerol 3-phosphate + CoA | cytosol | - | CSTERTH_RS09680 and (CSTERTH_RS05455 or CSTERTH_RS08200) | -
Stearoyl-UDP-glucosyltransferase monoglucosyl | 1,2-Diacyl-sn-glycerol (dioctadecanoyl, n-C18:0) + UDPglucose -> H+ + Monoglucosyl-1,2 distearoylglycerol + UDP | cytosol | - | - | -
Stearoyl-UDP-glucosyltransferase diglucosyl | Monoglucosyl-1,2 distearoylglycerol + UDPglucose -> Diglucosyl-1,2 distearoylglycerol + H+ + UDP | cytosol | - | - | -
stearoyl-lipoteichoic acid synthesis (n=24), linked, unsubstituted | 24 CDPglycerol + Diglucosyl-1,2 distearoylglycerol <-> 24 CMP + 24 H+ + Stearoyllipoteichoic acid (n=24), linked, unsubstituted | cytosol | 2.7.8.12 | - | -
Stearoyl-lipoteichoic acsd synthesis n=24 linked glucose substituted | Stearoyllipoteichoic acid (n=24), linked, unsubstituted + 24 UDPglucose <-> 24 H+ + Stearoyllipoteichoic acid (n=24), linked, glucose substituted + 24 UDP | cytosol | - | - | -
Stearoyl-lipoteichoic acid synthesis n=24 unlinked D-alanine substituted | 24 D-alanine + 24 ATP + Stearoyllipoteichoic acid (n=24), linked, unsubstituted -> 24 AMP + 24 H2O + 24 Diphosphate + Stearoyllipoteichoic acid (n=24), linked, D-alanine substituted | cytosol | - | - | -
stearoyl-lipoteichoic acid synthesis (n=24), linked, N-acetylglucosamine substituted | Stearoyllipoteichoic acid (n=24), linked, unsubstituted + 24 UDP-N-acetyl-alpha-D-glucosamine(2-) <-> 24 H+ + Stearoyllipoteichoic acid (n=24), linked, N-acetyl-D-glucosamine + 24 UDP | cytosol | 2.7.8.- | - | -
Tetradecanoyl-CoA(myristoyl)-glycerol-3-phosphate O-acyltransferase | Glycerol 3-phosphate + Tetradecanoyl-CoA (n-C14:0CoA) <-> 1-tetradecanoyl-sn-glycerol 3-phosphate + CoA | cytosol | - | CSTERTH_RS09680 and (CSTERTH_RS08200 or CSTERTH_RS05455) | -
anteisoheptadecanoyl-lipoteichoic acid synthesis (n=24), linked, unsubstituted | 24 CDPglycerol + Diglucosyl-1,2 dianteisoheptadecanoylglycerol <-> Anteisoheptadecanoyllipoteichoic acid (n=24), linked, unsubstituted + 24 CMP + 24 H+ | cytosol | 2.7.8.12 | - | -
Anteisoheptadecanoyl-lipoteichoic acid synthesis n=24 linked glucose substituted | Anteisoheptadecanoyllipoteichoic acid (n=24), linked, unsubstituted + 24 UDPglucose <-> Anteisoheptadecanoyllipoteichoic acid (n=24), linked, glucose substituted + 24 H+ + 24 UDP | cytosol | - | - | -
Anteisoheptadecanoyl-lipoteichoic acid synthesis n=24 unlinked D-alanine substituted | Anteisoheptadecanoyllipoteichoic acid (n=24), linked, unsubstituted + 24 D-alanine + 24 ATP -> Anteisoheptadecanoyllipoteichoic acid (n=24), linked, D-alanine substituted + 24 AMP + 24 H2O + 24 Diphosphate | cytosol | - | - | -
anteisoheptadecanoyl-lipoteichoic acid synthesis (n=24), linked, N-acetylglucosamine substituted | Anteisoheptadecanoyllipoteichoic acid (n=24), linked, unsubstituted + 24 UDP-N-acetyl-alpha-D-glucosamine(2-) <-> Anteisoheptadecanoyllipoteichoic acid (n=24), linked, N-acetyl-D-glucosamine + 24 H+ + 24 UDP | cytosol | 2.7.8.- | - | -
UDP-N-acetylenolpyruvoylglucosamine reductase | H+ + NADPH + UDP-N-acetyl-3-O-(1-carboxyvinyl)-D-glucosamine -> NADP+ + UDP-N-acetylmuramate | cytosol | 1.1.1.158 | CSTERTH_RS06850 | -
UDP-N-acetylmuramoyl-L-alanine synthetase | L-alanine + ATP + UDP-N-acetylmuramate -> ADP + H+ + phosphate + UDP-N-acetylmuramoyl-L-alanine | cytosol | 6.3.2.8 | CSTERTH_RS12010 | -
UDP-N-acetylmuramoyl-L-alanyl-D-glutamate synthetase | ATP + D-Glutamate + UDP-N-acetylmuramoyl-L-alanine -> ADP + H+ + phosphate + UDP-N-acetylmuramoyl-L-alanyl-D-glutamate | cytosol | 6.3.2.9 | CSTERTH_RS07350 | -
UDP-N-acetylmuramoyl-L-alanyl-D-glutamyl-meso-2,6-diaminopimelate synthetase | meso-2,6-Diaminoheptanedioate + ATP + UDP-N-acetylmuramoyl-L-alanyl-D-glutamate -> ADP + H+ + phosphate + UDP-N-acetylmuramoyl-L-alanyl-D-gamma-glutamyl-meso-2,6-diaminopimelate | cytosol | 6.3.2.13 | CSTERTH_RS10515 | -
UDP-N-acetylmuramoyl-L-alanyl-D-glutamyl-meso-2,6-diaminopimeloyl-D-alanyl-D-alanine synthetase | D-Alanyl-D-alanine + ATP + UDP-N-acetylmuramoyl-L-alanyl-D-gamma-glutamyl-meso-2,6-diaminopimelate -> ADP + H+ + phosphate + UDP-N-acetylmuramoyl-L-alanyl-D-glutamyl-meso-2,6-diaminopimeloyl-D-alanyl-D-alanine | cytosol | 6.3.2.15 | - | -
Undecaprenyl diphosphate synthase | Farnesyl diphosphate + 8 Isopentenyl diphosphate -> 8 Diphosphate + Undecaprenyl diphosphate | cytosol | 2.5.1.31 | CSTERTH_RS07020 | -

Genes: CSTERTH_RS12000, CSTERTH_RS08605, CSTERTH_RS08200, CSTERTH_RS05455, CSTERTH_RS09680, CSTERTH_RS10505, CSTERTH_RS10185, CSTERTH_RS05260, CSTERTH_RS10515, CSTERTH_RS03755, CSTERTH_RS07350, CSTERTH_RS12010, CSTERTH_RS06850, CSTERTH_RS11525, CSTERTH_RS07020